Pathway: beta-Alanine metabolism - Streptomyces caniscabiei
KEGG pathway scae00410
Organism: Streptomyces caniscabiei (Prokaryotes > Bacteria > Actinomycetota > Streptomyces)
The steps and any description are KEGG's general ones. This genome's genes are matched to them by orthology.
Class: Metabolism > Metabolism of other amino acids

Reactions:
Propenoyl-CoA <=> 3-Hydroxypropionyl-CoA. 3-Hydroxypropionyl-CoA <=> Propenoyl-CoA + H2O (R03045, EC 4.2.1.17). Catalysed by enoyl-CoA hydratase: IHE65_13070; 3-hydroxyacyl-CoA dehydrogenase / enoyl-CoA hydratase / 3-hydroxybutyryl-CoA epimerase: IHE65_05865.
3-Oxopropanoate => Acetyl-CoA. 3-Oxopropanoate + CoA + NAD+ <=> Acetyl-CoA + CO2 + NADH + H+ (R00705, EC 1.2.1.18, 1.2.1.27). Catalysed by malonate-semialdehyde dehydrogenase (acetylating) / methylmalonate-semialdehyde dehydrogenase: mmsA (IHE65_28955).
3-Oxopropanoate => Acetyl-CoA. 3-Oxopropanoate + CoA + NADP+ <=> Acetyl-CoA + CO2 + NADPH + H+ (R00706, EC 1.2.1.18). Catalysed by malonate-semialdehyde dehydrogenase (acetylating) / methylmalonate-semialdehyde dehydrogenase: mmsA.
beta-Alanine <=> 3-Oxopropanoate. beta-Alanine + 2-Oxoglutarate <=> 3-Oxopropanoate + L-Glutamate (R00908, EC 2.6.1.19, 2.6.1.55). Catalysed by 4-aminobutyrate aminotransferase: IHE65_08770, IHE65_08160; 4-aminobutyrate aminotransferase / (S)-3-amino-2-methylpropionate transaminase / 5-aminovalerate transaminase: gabT (IHE65_11910); taurine---2-oxoglutarate transaminase: IHE65_19940.
beta-Alanine => Pantothenate. ATP + (R)-Pantoate + beta-Alanine <=> AMP + Diphosphate + Pantothenate (R02473, EC 6.3.2.1). Catalysed by pantoate--beta-alanine ligase: panC (IHE65_18955).
L-Aspartate => beta-Alanine. L-Aspartate <=> beta-Alanine + CO2 (R00489, EC 4.1.1.11, 4.1.1.15). Catalysed by aspartate 1-decarboxylase: IHE65_05135; glutamate decarboxylase: IHE65_19105.
5,6-Dihydrouracil <=> 3-Ureidopropionate. 5,6-Dihydrouracil + H2O <=> 3-Ureidopropionate (R02269, EC 3.5.2.2). Catalysed by dihydropyrimidinase: hydA (IHE65_08145).
3-Ureidopropionate <=> beta-Alanine. 3-Ureidopropionate + H2O <=> beta-Alanine + CO2 + Ammonia (R00905, EC 3.5.1.6). Catalysed by beta-ureidopropionase: IHE65_08150, IHE65_08165; beta-ureidopropionase / N-carbamoyl-L-amino-acid hydrolase: IHE65_26940.
3-Aminopropanal => beta-Alanine. 3-Aminopropanal + NAD+ + H2O <=> beta-Alanine + NADH + H+ (R00904, EC 1.2.1.3). Catalysed by aldehyde dehydrogenase (NAD+): IHE65_31875, IHE65_35795, IHE65_19125, IHE65_16390, IHE65_00430, IHE65_04100.
4-Aminobutyraldehyde => 4-Aminobutanoate. 4-Aminobutyraldehyde + NAD+ + H2O <=> 4-Aminobutanoate + NADH + H+ (R02549, EC 1.2.1.3). Catalysed by aldehyde dehydrogenase (NAD+): IHE65_31875, IHE65_35795, IHE65_19125, IHE65_16390, IHE65_00430, IHE65_04100.
